Lipoprotein biosynthesis (N-acyl transfer) in Vibrio ouci

Class: Protein modification. Proteins placed by automatic annotation (unreviewed entries).

Member: apolipoprotein N-acyltransferase (EC 2.3.1.269). Genes: lnt (ELS82_15360, A0A4Y8WEQ4)
  N-terminal S-1,2-diacyl-sn-glyceryl-L-cysteinyl-[lipoprotein] + a glycerophospholipid = N-acyl-S-1,2-diacyl-sn-glyceryl-L-cysteinyl-[lipoprotein] + a 2-acyl-sn-glycero-3-phospholipid + H(+) [RHEA:48228]
